Pathway: Quorum sensing - Deinococcus rubellus
KEGG pathway drb02024
Organism: Deinococcus rubellus (Prokaryotes > Bacteria > Deinococcota > Deinococcus)
Projected from a reference pathway through KEGG orthologs, so not all of it need apply to this organism.
Class: Cellular Processes > Cellular community - prokaryotes

[Interactions and regulation (reference wiring, genes placed by orthology)]
  N0D28_07270 [luxS] is linked to R-THMF (relation type not given).

[Genes]
  N0D28_07270: S-ribosylhomocysteine lyase [K07173; EC 4.4.1.21]
  trpE (N0D28_09325): anthranilate synthase component I [K01657; EC 4.1.3.27]
  N0D28_09315: aminodeoxychorismate/anthranilate synthase component II [K01658; EC 4.1.3.27]
  N0D28_06570: 3-deoxy-7-phosphoheptulonate synthase [K01626; EC 2.5.1.54]
  N0D28_11885: 3-deoxy-7-phosphoheptulonate synthase [K01626; EC 2.5.1.54]
  N0D28_03895: ABC transporter substrate-binding protein [K02055]
  N0D28_03850: ABC transporter permease subunit [K02053]
  N0D28_03885: ABC transporter permease subunit [K02053]
  N0D28_03890: ABC transporter permease subunit [K02054]
  N0D28_03880: ABC transporter ATP-binding protein [K02052]
  N0D28_01595: ABC transporter substrate-binding protein [K01999]
  N0D28_05445: ABC transporter substrate-binding protein [K01999]
  N0D28_05810: branched-chain amino acid ABC transporter substrate-binding protein [K01999]
  N0D28_06190: ABC transporter substrate-binding protein [K01999]
  N0D28_09510: branched-chain amino acid ABC transporter substrate-binding protein [K01999]
  N0D28_01600: branched-chain amino acid ABC transporter permease [K01997]
  N0D28_06185: branched-chain amino acid ABC transporter permease [K01997]
  N0D28_09505: branched-chain amino acid ABC transporter permease [K01997]
  N0D28_01605: branched-chain amino acid ABC transporter ATP-binding protein/permease [K01995]
  N0D28_06180: branched-chain amino acid ABC transporter permease [K01998]
  N0D28_09500: branched-chain amino acid ABC transporter permease [K01998]
  N0D28_06175: ABC transporter ATP-binding protein [K01995]
  N0D28_09495: ABC transporter ATP-binding protein [K01995]
  N0D28_01610: ABC transporter ATP-binding protein [K01996]
  N0D28_06165: ABC transporter ATP-binding protein [K01996]
  N0D28_09490: ABC transporter ATP-binding protein [K01996]
  N0D28_02085: long-chain fatty acid--CoA ligase [K01897; EC 6.2.1.3]
  N0D28_02035: Crp/Fnr family transcriptional regulator [K10914]
  N0D28_08625: helix-turn-helix domain-containing protein [K10914]
  N0D28_09155: Crp/Fnr family transcriptional regulator [K10914]
  N0D28_01730: peptide ABC transporter substrate-binding protein [K02035]
  N0D28_08700: ABC transporter substrate-binding protein [K02035]
  N0D28_09485: ABC transporter substrate-binding protein [K02035]
  N0D28_10170: ABC transporter substrate-binding protein [K02035]
  N0D28_11125: ABC transporter substrate-binding protein [K02035]
  N0D28_13230: ABC transporter substrate-binding protein [K02035]
  N0D28_01725: ABC transporter permease [K02033]
  N0D28_08695: ABC transporter permease [K02033]
  N0D28_09480: ABC transporter permease [K02033]
  N0D28_11130: ABC transporter permease [K02033]
  N0D28_13225: ABC transporter permease [K02033]
  N0D28_01720: ABC transporter permease [K02034]
  N0D28_08690: ABC transporter permease [K02034]
  N0D28_09475: ABC transporter permease [K02034]
  N0D28_11135: ABC transporter permease [K02034]
  N0D28_13220: ABC transporter permease [K02034]
  N0D28_08685: ABC transporter ATP-binding protein [K02031]
  N0D28_08680: dipeptide ABC transporter ATP-binding protein [K02032]
  yidC (N0D28_12230): membrane protein insertase YidC [K03217]
  N0D28_10835: S8 family serine peptidase [K14645; EC 3.4.21.-]
  secD (N0D28_06115): protein translocase subunit SecD [K12257]
  secE (N0D28_13365): preprotein translocase subunit SecE [K03073]
  secG (N0D28_08710): preprotein translocase subunit SecG [K03075]
  secY (N0D28_03205): preprotein translocase subunit SecY [K03076]
  secA (N0D28_05240): preprotein translocase subunit SecA [K03070; EC 7.4.2.8]
  ftsY (N0D28_07945): signal recognition particle-docking protein FtsY [K03110]
  ffh (N0D28_06465): signal recognition particle protein [K03106; EC 3.6.5.4]
